A pathway in Pan troglodytes.

How the pathway is wired:
- HIV infection -| SIAH1
- SIAH1 -| HIPK2
- HIPK2 stimulates [Wnt / B-catenin signaling]
- HIPK2 stimulates [Notch signaling]
- HIPK2 stimulates [TGF-B signaling]
- HIPK2 stimulates [p53 pathway]
- HIPK2 stimulates [NF-kB signaling]
- [Wnt / B-catenin signaling] stimulates Epithelial-mesenchymal transition markers
- Epithelial-mesenchymal transition markers -> KIDNEY FIBROSIS (dashed line)
- [Notch signaling] stimulates Epithelial-mesenchymal transition markers
- [TGF-B signaling] stimulates Epithelial-mesenchymal transition markers
- [TGF-B signaling] stimulates Apoptosis
- Apoptosis -> KIDNEY FIBROSIS (dashed line)
- [p53 pathway] stimulates Apoptosis
- [NF-kB signaling] stimulates Inflammation
- Inflammation -> KIDNEY FIBROSIS (dashed line)
- ROS DNA damage -| SIAH1

Members (2): SIAH1, HIPK2

Pathway name: HIPK2 in kidney fibrosis
Organism: Pan troglodytes. WikiPathways WP4751.
This pathway was inferred from Homo sapiens pathway WP4751.gpml (WP4751_r141967) with a 100.0% conversion rate.
Classified as: renal fibrosis; kidney disease pathway

This pathway shows the activation of multiple signaling pathways involved in kidney fibrosis, starting from an insult like HIV infection or oxidative stress, through the suppression of SIAH1 and increased expression of HIPK2.
This pathway was adapted from Figure 6i of Jin et. al..

Linked pathways: Notch signaling; Wnt / B-catenin signaling; TGF-B signaling; p53 pathway; NF-kB signaling
References:
- Jin Y et al. (2012) A systems approach identifies HIPK2 as a key regulator of kidney fibrosis. Nat Med. PMID 22406746